Organism: Populus trichocarpa
Source: MapMan bin assignment (PLAZA 5.0)

Genes assigned to this bin (7):
LOC7462240, LOC7458184, LOC18109358, LOC7472758, LOC18106996, LOC7458629, LOC7457893

MapMan bin: Protein homeostasis > proteolysis > metallopeptidase activities > aminopeptidase activities > M1-class neutral/aromatic-hydroxyl amino acid aminopeptidase
Identifier: 19.4.5.6.5
Parent bin: Protein homeostasis > proteolysis > metallopeptidase activities > aminopeptidase activities
